Acetyl-CoA biosynthesis in Kytococcus sedentarius DSM 20547

Class: Metabolic intermediate biosynthesis. Proteins placed by automatic annotation (unreviewed entries).

Sub-pathway: acetyl-CoA from acetate
Step 1 of 2: acetate kinase (EC 2.7.2.1). Genes: ackA (Ksed_11270, C7NGZ7)
  acetate + ATP = acetyl phosphate + ADP [RHEA:11352]
Step 2 of 2: phosphate acetyltransferase (EC 2.3.1.8). Genes: Ksed_11260 (C7NGZ6)
  acetyl-CoA + phosphate = acetyl phosphate + CoA [RHEA:19521]
